Type IV secretion system in Sutterella megalosphaeroides 6FBBBH3

Genome GCF_003609995.1 (Betaproteobacteria); 2 of 18 orthologous groups present.

- VirB4, Type IV secretion system ATPase VirB4 (COG3451): S6FBBBH3_RS07095 (WP_120177083.1, 966 aa)
- VirD4, Type IV secretion/DNA transfer system ATPase VirD4/TraG/TraD (COG3505): S6FBBBH3_RS06985 (WP_123957660.1, 816 aa)
Not found in this genome: VirB1 (COG6031), VirB2 (COG3838), VirB3 (COG3702), VirB5 (COG6032), VirB6 (COG3704), VirB7 (COG6033), VirB8 (COG3736), VirB9 (COG3504), VirB10 (COG2948), VirB11 (COG0630), VirD2 (COG3843), VirJ (COG3946), TraF (COG4959), TrbD (COG5268), TrbF (COG3701), TrbL (COG3846)
